L-glutamate biosynthesis V

Organism: Oryza glaberrima
Source: OglaberrimaCyc enzyme list, placed on PMN pathways by enzyme name (computationally predicted pathway/genome database)

Reaction steps:
1. 2 L-glutamate + 2 oxidized ferredoxin [iron-sulfur] cluster <=> 2-oxoglutarate + L-glutamine + 2 reduced ferredoxin [iron-sulfur] cluster + 2 H+ (EC 1.4.7.1; GLUTAMATE-SYNTHASE-FERREDOXIN-RXN)
   enzyme: glutamate dehydrogenase (ferredoxin), encoded by ORGLA07G0193900

Genes (1): ORGLA07G0193900

Identifier: PWY-4341
Pathway class: L-glutamate Biosynthesis
Evidence in the reference record: computational

Summary (from the reference record of this pathway):
Glutamate synthase (glutamine-oxoglutarate aminotransferase, GOGAT) is an important enzyme involved in ammonia (nitrogen) assimilation. Arabidopsis, like many other plants, has both NADH-dependent and Ferredoxin-dependent GOGAT (Fd-GOGAT). The ferredoxin-dependent GOGAT is the predominant form found in Arabidopsis. There are two genes in Arabidopsis encoding Fd-GOGAT. GLU1 is primarily expressed in the leaves and its expression is induced by light and sucrose, whereas GLU2 is preferentially expressed in roots. GLU1 plays a major role in assimilating the large amount of ammonia released from photorespiration and is also involved in primary nitrogen assimilation in leaves. GLU2 may be involved in primary nitrogen assimilation in roots.
